# Protein modification > phosphorylation > protein aspartate phosphatase superfamily > FCP phosphatase families > subcluster D phosphatase

Organism: Miscanthus sinensis
Source: MapMan bin assignment (PLAZA 5.0)

Genes assigned to this bin (2):
- Misin16G086600
- MisinT526100

Identifier: 18.4.26.1.2
Parent bin: Protein modification > phosphorylation > protein aspartate phosphatase superfamily > FCP phosphatase families
